# Selenocompound metabolism - Candidatus Purcelliella pentastirinorum
KEGG pathway ppet00450
Organism: Candidatus Purcelliella pentastirinorum (Prokaryotes > Bacteria > Enterobacteria > Purcelliella)
The steps and any description are KEGG's general ones. This genome's genes are matched to them by orthology.
Class: Metabolism > Metabolism of other amino acids

## Reactions
* L-Selenocysteine => L-Alanine + Hydrogen selenide. L-Selenocysteine + Reduced acceptor <=> Hydrogen selenide + L-Alanine + Acceptor (R03599, EC 4.4.1.16). Catalysed by cysteine desulfurase / selenocysteine lyase: C9I82_152.
* Selenate => Adenylyl selenate. ATP + Selenate <=> Diphosphate + Adenylyl selenate (R04929, EC 2.7.7.4). Catalysed by sulfate adenylyltransferase subunit 1: C9I82_058; sulfate adenylyltransferase subunit 2: C9I82_059.
* L-Selenomethionine => Selenomethionyl-tRNA(Met). ATP + L-Selenomethionine + tRNA(Met) <=> AMP + Diphosphate + Selenomethionyl-tRNA(Met) (R04773, EC 6.1.1.10). Catalysed by methionyl-tRNA synthetase: C9I82_382.
* Selenite => Hydrogen selenide. Hydrogen selenide + 3 NADP+ + 3 H2O <=> Selenite + 3 NADPH + 5 H+ (R03596, EC 1.8.1.9). Catalysed by thioredoxin reductase (NADPH): C9I82_287.
* Methylselenic acid => Methaneselenol. 2 NADPH + 2 H+ + Methylselenic acid <=> 2 NADP+ + 2 H2O + Methaneselenol (R09372, EC 1.8.1.9). Catalysed by thioredoxin reductase (NADPH): C9I82_287.
